# Homologous recombination - Streptomyces anulatus
KEGG pathway sanl03440
Organism: Streptomyces anulatus (Prokaryotes > Bacteria > Actinomycetota > Streptomyces)
Projected from a reference pathway through KEGG orthologs, so not all of it need apply to this organism.
Only part of this genome's gene assignments is listed here.
Class: Genetic Information Processing > Replication and repair

Genes
- KZO11_28175: polyribonucleotide nucleotidyltransferase [K00962; EC 2.7.7.8]
- ruvC (KZO11_04940): crossover junction endodeoxyribonuclease RuvC [K01159; EC 3.1.21.10]
- dnaB (KZO11_17960): replicative DNA helicase [K02314; EC 5.6.2.3]
- dnaG (KZO11_10185): DNA primase [K02316; EC 2.7.7.101]
- polA (KZO11_07420): DNA polymerase I [K02335; EC 2.7.7.7]
- dnaE (KZO11_07875): DNA polymerase III subunit alpha [K02337; EC 2.7.7.7]
- dnaN (KZO11_18120): DNA polymerase III subunit beta [K02338; EC 2.7.7.7]
- dnaN (KZO11_19415): DNA polymerase III subunit beta [K02338; EC 2.7.7.7]
- holA (KZO11_10650): DNA polymerase III subunit delta [K02340; EC 2.7.7.7]
- KZO11_20440: DNA polymerase III subunit delta' [K02341; EC 2.7.7.7]
- KZO11_05015: 3'-5' exonuclease [K02342; EC 2.7.7.7]
- KZO11_06700: DEDDh family exonuclease [K02342; EC 2.7.7.7]
- KZO11_30240: 3'-5' exonuclease [K02342; EC 2.7.7.7]
- KZO11_10085: single-stranded DNA-binding protein [K03111]
- KZO11_03840: exonuclease SbcCD subunit D [K03547]
- ruvB (KZO11_04930): Holliday junction branch migration DNA helicase RuvB [K03551; EC 5.6.2.4]
- recA (KZO11_28345): recombination protein RecA [K03553]
- recX (KZO11_28350): regulatory protein [K03565]
- KZO11_11500: ATP-dependent RecD-like DNA helicase [K03581; EC 3.1.11.5]
- recO (KZO11_10480): DNA repair protein RecO (recombination protein O) [K03584]
- recF (KZO11_18130): DNA replication and repair protein RecF [K03629]
- recN (KZO11_06420): DNA repair protein RecN (Recombination protein N) [K03631]
- recQ (KZO11_22060): DNA helicase RecQ [K03654; EC 5.6.2.4]
- KZO11_28545: RecQ family ATP-dependent DNA helicase [K03654; EC 5.6.2.4]
- recG (KZO11_27485): ATP-dependent DNA helicase RecG [K03655; EC 5.6.2.4]
- KZO11_12150: UvrD-helicase domain-containing protein [K03657; EC 5.6.2.4]
- pcrA (KZO11_23180): DNA helicase PcrA [K03657; EC 5.6.2.4]
- KZO11_25225: UvrD-helicase domain-containing protein [K03657; EC 5.6.2.4]
- KZO11_25245: ATP-dependent DNA helicase UvrD2 [K03657; EC 5.6.2.4]
- KZO11_04720: primosomal protein N' [K04066; EC 5.6.2.4]
- recR (KZO11_19860): recombination protein RecR [K06187]
